Galactose metabolism in Daejeonella lutea

Class: Carbohydrate metabolism. Proteins placed by automatic annotation (unreviewed entries).

Member: UDP-glucose 4-epimerase (EC 5.1.3.2). Genes: SAMN05661099_3652 (A0A1T5FF11)
  UDP-alpha-D-glucose = UDP-alpha-D-galactose [RHEA:22168]
